Organism: Mus musculus (translated from human by orthology)

Regulation collected from pathway and interaction resources:
- Binding partners, no direction known: Ikbkg [InnateDB, Lit-BM-17; PMID 20098747]

Target: Odam
Identifier: A1E960
Protein name: Odontogenic ameloblast-associated protein